Organism: Lentilactobacillus kefiri. Proteins placed by automatic annotation (unreviewed entries).

Sub-pathway: D-ribose 5-phosphate from D-ribulose 5-phosphate (non-oxidative stage)
Step 1 of 1: ribose-5-phosphate isomerase (EC 5.3.1.6). Genes: rpiA (LKE01_11190, A0A511DTZ2)
  aldehydo-D-ribose 5-phosphate = D-ribulose 5-phosphate [RHEA:14657]

Sub-pathway: D-ribulose 5-phosphate from D-glucose 6-phosphate (oxidative stage)
Step 1 of 3: glucose-6-phosphate dehydrogenase (NADP(+)) (EC 1.1.1.49); glucose-6-phosphate dehydrogenase [NAD(P)(+)] (EC 1.1.1.363). Genes: gpd (LKE01_12370, A0A511DVZ0)
  D-glucose 6-phosphate + NADP(+) = 6-phospho-D-glucono-1,5-lactone + NADPH + H(+) [RHEA:15841]
Step 3 of 3: phosphogluconate dehydrogenase (NADP(+)-dependent, decarboxylating) (EC 1.1.1.44). Genes: gnd2 (LKE01_12360, A0A511DU97)
  6-phospho-D-gluconate + NADP(+) = D-ribulose 5-phosphate + CO2 + NADPH [RHEA:10116]

Pathway: pentose phosphate pathway (carbohydrate degradation) in Lentilactobacillus kefiri.
